Nucleotide Salvage Pathway in Desulfotomaculum thermosubterraneum DSM 16057
Subsystem of EMBL GEMs Desulfotomaculum thermosubterraneum DSM 16057, a genome-scale metabolic model of Desulfotomaculum thermosubterraneum DSM 16057. It holds 83 reactions and 37 genes.
The model file names no subsystems; reactions are grouped by the subsystem or pathway that their identifiers have in BiGG, VMH, KEGG or MetaCyc, so a group may be only a fragment of its pathway.

reaction | equation | compartment | EC | gene rule | PMID
ADK1: Adenylate kinase | AMP + ATP ⇌ 2 ADP | cytosol | 2.7.4.3 | WP_072867597.1 | -
ADK3: Adentylate kinase (GTP) | AMP + GTP ⇌ ADP + GDP | cytosol | 2.7.4.4 | WP_072867597.1 | -
ADNCYC: Adenylate cyclase | ATP → CAMP + Diphosphate | cytosol | 4.6.1.1 | WP_072867155.1 | -
PDE1: 3',5'-cyclic-nucleotide phosphodiesterase | CAMP + H2O → AMP + H+ | cytosol | 3.1.4.53 | WP_072866923.1 | -
ADPRDP: ADPribose diphosphatase | ADPribose + H2O → AMP + 2 H+ + Alpha-D-Ribose 5-phosphate | cytosol | 3.6.1.13 | WP_072867096.1 or WP_072871070.1 | -
ATPHs: ATP amine hydrolysis (spontaneous) | ATP + H+ + H2O → ITP + Ammonium | cytosol | 3.5.4.18 | none (spontaneous) | -
ADK4: Adentylate kinase (ITP) | AMP + ITP ⇌ ADP + IDP | cytosol | - | WP_072867597.1 | -
NTP10: Nucleoside-triphosphatase (ITP) | H2O + ITP → H+ + IDP + Phosphate | cytosol | 3.6.1.5 | WP_072867150.1 | -
NTPP9: Nucleoside triphosphate pyrophosphorylase (itp) | H2O + ITP → H+ + IMP + Diphosphate | cytosol | 3.6.1.8 | WP_072867708.1 | -
NTD11: 5'-nucleotidase (IMP) | H2O + IMP → Inosine + Phosphate | cytosol | 3.1.3.5 | WP_072867570.1 | -
PUNP5: Purine-nucleoside phosphorylase (Inosine) | Inosine + Phosphate ⇌ Hypoxanthine + Alpha-D-Ribose 1-phosphate | cytosol | 2.4.2.15 | - | -
HXPRT: Hypoxanthine phosphoribosyltransferase (Hypoxanthine) | Hypoxanthine + 5-Phospho-alpha-D-ribose 1-diphosphate → IMP + Diphosphate | cytosol | 2.4.2.8 | WP_072869966.1 | -
PUNP6: Purine-nucleoside phosphorylase (Deoxyinosine) | Deoxyinosine + Phosphate ⇌ 2-Deoxy-D-ribose 1-phosphate + Hypoxanthine | cytosol | 2.4.2.4 | - | -
DURIPP: Deoxyuridine phosphorylase | Deoxyuridine + Phosphate ⇌ 2-Deoxy-D-ribose 1-phosphate + Uracil | cytosol | 2.4.2.4 | WP_072869674.1 | -
PUNP2: Purine-nucleoside phosphorylase (Deoxyadenosine) | Deoxyadenosine + Phosphate ⇌ 2-Deoxy-D-ribose 1-phosphate + Adenine | cytosol | 2.4.2.1 | - | -
PUNP4: Purine-nucleoside phosphorylase (Deoxyguanosine) | Deoxyguanosine + Phosphate ⇌ 2-Deoxy-D-ribose 1-phosphate + Guanine | cytosol | 2.4.2.4 | - | -
TMDPP: Thymidine phosphorylase | Phosphate + Thymidine ⇌ 2-Deoxy-D-ribose 1-phosphate + Thymine | cytosol | 2.4.2.4 | WP_072869674.1 | -
GUAPRT: Guanine phosphoribosyltransferase | Guanine + 5-Phospho-alpha-D-ribose 1-diphosphate → GMP + Diphosphate | cytosol | 2.4.2.8 | WP_072869966.1 or WP_072871205.1 | -
GK1: Guanylate kinase (GMP:ATP) | ATP + GMP ⇌ ADP + GDP | cytosol | 2.7.4.8 | WP_072867168.1 | -
NTD9: 5'-nucleotidase (GMP) | GMP + H2O → Guanosine + Phosphate | cytosol | 3.1.3.5 | WP_072867570.1 | -
PUNP3: Purine-nucleoside phosphorylase (Guanosine) | Guanosine + Phosphate ⇌ Guanine + Alpha-D-Ribose 1-phosphate | cytosol | 2.4.2.15 | - | -
PYNP2r: Pyrimidine-nucleoside phosphorylase (uracil) | Phosphate + Uridine ⇌ Alpha-D-Ribose 1-phosphate + Uracil | cytosol | 2.4.2.3 | WP_072869674.1 | -
UPPRT: Uracil phosphoribosyltransferase | 5-Phospho-alpha-D-ribose 1-diphosphate + Uracil → Diphosphate + UMP | cytosol | 2.4.2.9 | WP_072867194.1 | -
NTD2: 5'-nucleotidase (UMP) | H2O + UMP → Phosphate + Uridine | cytosol | 3.1.3.5 | WP_072867570.1 or WP_072869401.1 | -
UMPK: UMP kinase | ATP + UMP ⇌ ADP + UDP | cytosol | 2.7.4.4 | WP_072866991.1 or WP_072869335.1 | -
ADD: Adenine deaminase | Adenine + H+ + H2O → Hypoxanthine + Ammonium | cytosol | 3.5.4.2 | WP_072869780.1 | -
ADPT: Adenine phosphoribosyltransferase | Adenine + 5-Phospho-alpha-D-ribose 1-diphosphate → AMP + Diphosphate | cytosol | 2.4.2.8 | WP_072871205.1 | -
CYTK1: Cytidylate kinase (CMP) | ATP + CMP ⇌ ADP + CDP | cytosol | 2.7.4.25 | WP_072869335.1 | -
NDPK3: Nucleoside-diphosphate kinase (ATP:CDP) | ATP + CDP ⇌ ADP + CTP | cytosol | 2.7.4.6 | WP_072867755.1 | -
NTP5: Nucleoside-triphosphatase (CTP) | CTP + H2O → CDP + H+ + Phosphate | cytosol | 3.6.1.5 | WP_072867150.1 | -
RNDR3: Ribonucleoside-diphosphate reductase (CDP) | CDP + Reduced thioredoxin → DCDP + H2O + Oxidized thioredoxin | cytosol | 1.17.4.1 | WP_084062321.1 | -
CYTK2: Cytidylate kinase (dCMP) | ATP + DCMP ⇌ ADP + DCDP | cytosol | 2.7.4.25 | WP_072869335.1 | -
NDPK7: Nucleoside-diphosphate kinase (ATP:dCDP) | ATP + DCDP ⇌ ADP + DCTP | cytosol | 2.7.4.6 | WP_072867755.1 | -
NTPP3: Nucleoside triphosphate pyrophosphorylase (dctp) | DCTP + H2O → DCMP + H+ + Diphosphate | cytosol | 3.6.1.65 | WP_072867708.1 | -
NTD3: 5'-nucleotidase (dCMP) | DCMP + H2O → Deoxycytidine + Phosphate | cytosol | 3.1.3.89 | WP_072867570.1 | -
DCYTD: Deoxycytidine deaminase | Deoxycytidine + H+ + H2O → Deoxyuridine + Ammonium | cytosol | 3.5.4.5 | WP_084061945.1 | -
NTPP4: Nucleoside triphosphate pyrophosphorylase (ctp) | CTP + H2O → CMP + H+ + Diphosphate | cytosol | 3.6.1.8 | WP_072867708.1 | -
RNTR3: Ribonucleoside triphosphate reductase  CTP | CTP + Reduced thioredoxin → DCTP + H2O + Oxidized thioredoxin | cytosol | 1.17.4.2 | WP_072867334.1 | -
DGUNC: Diguanylate cyclase | 2 GTP → 2 Diphosphate + Cyclic diguanosine monophosphate | cytosol | - | WP_072866923.1 or WP_072867301.1 or WP_072867407.1 or WP_072868012.1 or WP_072868202.1 or WP_072869607.1 or WP_072871009.1 or WP_084062227.1 or WP_084062270.1 or WP_084062364.1 or WP_084062419.1 or WP_084062642.1 | -
GTPHs: GTP amine hydrolysis (spontaneous) | GTP + H+ + H2O → Ammonium + XTP | cytosol | - | none (spontaneous) | -
NTPP11: Nucleoside triphosphate pyrophosphorylase (xtp) | H2O + XTP → H+ + Diphosphate + Xanthosine 5'-phosphate | cytosol | 3.6.1.66 | WP_072869996.1 | -
NTD10: 5'-nucleotidase (XMP) | H2O + Xanthosine 5'-phosphate → Phosphate + Xanthosine | cytosol | 3.1.3.5 | WP_072867570.1 | -
GUACYC: Guanylate cyclase | GTP → 3',5'-Cyclic GMP + Diphosphate | cytosol | 4.6.1.2 | WP_072867155.1 | -
PDE4: 3',5'-cyclic-nucleotide phosphodiesterase | 3',5'-Cyclic GMP + H2O → GMP + H+ | cytosol | 3.1.4.35 | WP_072866923.1 | -
LDGUNPD: Linear diguanylate phosphodiesterase | H2O + 5-Phosphoguanylyl(3->5)guanosine → 2 GMP + H+ | cytosol | - | - | -
NDPK1: Nucleoside-diphosphate kinase (ATP:GDP) | ATP + GDP ⇌ ADP + GTP | cytosol | 2.7.4.6 | WP_072867755.1 | -
NDPK2: Nucleoside-diphosphate kinase (ATP:UDP) | ATP + UDP ⇌ ADP + UTP | cytosol | 2.7.4.6 | WP_072867755.1 | -
NTPP8: Nucleoside triphosphate pyrophosphorylase (utp) | H2O + UTP → H+ + Diphosphate + UMP | cytosol | 3.6.1.8 | WP_072867708.1 | -
RNTR4: Ribonucleoside triphosphate reductase  UTP | Reduced thioredoxin + UTP → DUTP + H2O + Oxidized thioredoxin | cytosol | 1.17.4.2 | WP_072867334.1 | -
NDPK6: Nucleoside-diphosphate kinase (ATP:dUDP) | ATP + DUDP ⇌ ADP + DUTP | cytosol | 2.7.4.6 | WP_072867755.1 | -
NNATr: Nicotinate-nucleotide adenylyltransferase | ATP + H+ + Nicotinate D-ribonucleotide ⇌ Deamino-NAD+ + Diphosphate | cytosol | 2.7.7.18 | WP_072868515.1 | -
NTD1: 5'-nucleotidase (dUMP) | DUMP + H2O → Deoxyuridine + Phosphate | cytosol | 3.1.3.89 | WP_072867570.1 or WP_072869401.1 | -
NTD4: 5'-nucleotidase (CMP) | CMP + H2O → Cytidine + Phosphate | cytosol | 3.1.3.91 | WP_072867570.1 | -
CYTD: Cytidine deaminase | Cytidine + H+ + H2O → Ammonium + Uridine | cytosol | 3.5.4.5 | WP_084061945.1 | -
NTD7: 5'-nucleotidase (AMP) | AMP + H2O → Adenosine + Phosphate | cytosol | 3.1.3.5 | WP_072867570.1 | -
ADNK1: Adenosine kinase | Adenosine + ATP → ADP + AMP + H+ | cytosol | 2.7.1.74 | WP_072867597.1 | -
NTP3: Nucleoside-triphosphatase (GTP) | GTP + H2O → GDP + H+ + Phosphate | cytosol | 3.6.5.6 | WP_072867150.1 | -
NTPP2: Nucleoside triphosphate pyrophosphorylase (gtp) | GTP + H2O → GMP + H+ + Diphosphate | cytosol | 3.6.1.8 | WP_072867708.1 | -
NTPP6: Nucleoside triphosphate pyrophosphorylase (atp) | ATP + H2O → AMP + H+ + Diphosphate | cytosol | 3.6.1.8 | WP_072867708.1 | -
RNDR1: Ribonucleoside-diphosphate reductase (ADP) | ADP + Reduced thioredoxin → DADP + H2O + Oxidized thioredoxin | cytosol | 1.17.4.1 | WP_084062321.1 | -
DADK: Deoxyadenylate kinase | ATP + DAMP ⇌ ADP + DADP | cytosol | 2.7.4.3 | WP_072867597.1 or WP_072869299.1 | -
NDPK8: Nucleoside-diphosphate kinase (ATP:dADP) | ATP + DADP ⇌ ADP + DATP | cytosol | 2.7.4.6 | WP_072867755.1 | -
DATPHs: DATP amine hydrolysis (spontaneous) | DATP + H+ + H2O → DITP + Ammonium | cytosol | - | none (spontaneous) | -
NTPP10: Nucleoside triphosphate pyrophosphorylase (ditp) | DITP + H2O → DIMP + H+ + Diphosphate | cytosol | 3.6.1.66 | WP_072867708.1 or WP_072869996.1 | -
NTD12: 5'-nucleotidase (dIMP) | DIMP + H2O → Deoxyinosine + Phosphate | cytosol | - | - | -
NTPP5: Nucleoside triphosphate pyrophosphorylase (datp) | DATP + H2O → DAMP + H+ + Diphosphate | cytosol | 3.6.1.19 | WP_072867708.1 | -
NTD6: 5'-nucleotidase (dAMP) | DAMP + H2O → Deoxyadenosine + Phosphate | cytosol | 3.1.3.89 | WP_072867570.1 | -
RNDR1b: Ribonucleoside-diphosphate reductase (ADP) (glutaredoxin) | ADP + Glutaredoxin (reduced) → DADP + Glutaredoxin (oxidized) + H2O | cytosol | - | - | -
RNDR2: Ribonucleoside-diphosphate reductase (GDP) | GDP + Reduced thioredoxin → DGDP + H2O + Oxidized thioredoxin | cytosol | 1.17.4.1 | WP_084062321.1 | -
DGK1: Deoxyguanylate kinase (dGMP:ATP) | ATP + DGMP ⇌ ADP + DGDP | cytosol | 2.7.4.8 | WP_072867168.1 | -
NDPK5: Nucleoside-diphosphate kinase (ATP:dGDP) | ATP + DGDP ⇌ ADP + DGTP | cytosol | 2.7.4.6 | WP_072867755.1 | -
NTPP1: Nucleoside triphosphate pyrophosphorylase (dgtp) | DGTP + H2O → DGMP + H+ + Diphosphate | cytosol | 3.6.1.19 | WP_072867708.1 | -
NTD8: 5'-nucleotidase (dGMP) | DGMP + H2O → Deoxyguanosine + Phosphate | cytosol | 3.1.3.89 | WP_072867570.1 | -
NTPTP1: Nucleoside triphosphate tripolyhydrolase | DGTP + H2O → Deoxyguanosine + Inorganic triphosphate | cytosol | 3.1.5.1 | WP_072866940.1 | -
RNDR4: Ribonucleoside-diphosphate reductase (UDP) | Reduced thioredoxin + UDP → DUDP + H2O + Oxidized thioredoxin | cytosol | 1.17.4.1 | WP_084062321.1 | -
URIDK2r: Uridylate kinase (dUMP) | ATP + DUMP ⇌ ADP + DUDP | cytosol | 2.7.4.9 | WP_072866991.1 or WP_072869335.1 | -
RNTR1: Ribonucleoside triphosphate reductase  ATP | ATP + Reduced thioredoxin → DATP + H2O + Oxidized thioredoxin | cytosol | 1.17.4.2 | WP_072867334.1 | -
RNTR2: Ribonucleoside triphosphate reductase  GTP | GTP + Reduced thioredoxin → DGTP + H2O + Oxidized thioredoxin | cytosol | 1.17.4.2 | WP_072867334.1 | -
DTMPK: DTMP kinase | ATP + DTMP ⇌ ADP + DTDP | cytosol | 2.7.4.9 | WP_072869476.1 | -
NDPK4: Nucleoside-diphosphate kinase (ATP:dTDP) | ATP + DTDP ⇌ ADP + DTTP | cytosol | 2.7.4.6 | WP_072867755.1 | -
NTPP7: Nucleoside triphosphate pyrophosphorylase (dttp) | DTTP + H2O → DTMP + H+ + Diphosphate | cytosol | 3.6.1.19 | WP_072867708.1 | -
NTD5: 5'-nucleotidase (dTMP) | DTMP + H2O → Phosphate + Thymidine | cytosol | 3.1.3.89 | WP_072867570.1 or WP_072869401.1 | -
TMDK1: Thymidine kinase (ATP:thymidine) | ATP + Thymidine → ADP + DTMP + H+ | cytosol | 2.7.1.21 | - | -